Serotonin biosynthesis in Antrostomus carolinensis

Class: Aromatic compound metabolism. Proteins placed by automatic annotation (unreviewed entries).

Sub-pathway: serotonin from L-tryptophan
Step 1 of 2: tryptophan 5-monooxygenase (EC 1.14.16.4). Genes: N321_05431 (A0A094KEP1), N321_00509 (A0A094L7M7)
  (6R)-L-erythro-5,6,7,8-tetrahydrobiopterin + L-tryptophan + O2 = 5-hydroxy-L-tryptophan + (4aS,6R)-4a-hydroxy-L-erythro-5,6,7,8-tetrahydrobiopterin [RHEA:16709]
